Mureine biosynthesis in Niveibacterium microcysteis HC41

Genome GCF_017161445.1 (Betaproteobacteria); 11 of 11 orthologous groups present.

- MurA, UDP-N-acetylglucosamine enolpyruvyl transferase (COG0766; EC 2.5.1.7): JY500_RS04575 (WP_206255204.1, 416 aa)
- MurB, UDP-N-acetylmuramate dehydrogenase (COG0812; 1.3.1.98): JY500_RS13840 (WP_206253251.1, 346 aa)
- MurC, UDP-N-acetylmuramate-alanine ligase (COG0773; EC 6.3.2.8): JY500_RS02825 (WP_206255013.1, 449 aa), JY500_RS16710 (WP_206253875.1, 462 aa)
- MurD, UDP-N-acetylmuramoylalanine-D-glutamate ligase (COG0771; EC 6.3.2.9): JY500_RS16725 (WP_206253877.1, 463 aa)
- MurE, UDP-N-acetylmuramyl tripeptide synthase (COG0769; EC 6.3.2.13): JY500_RS14670 (WP_206253562.1, 728 aa), JY500_RS14675 (WP_172197990.1, 856 aa), JY500_RS16740 (WP_206253879.1, 502 aa)
- MurF, UDP-N-acetylmuramyl pentapeptide synthase (COG0770; EC 6.3.2.10): JY500_RS16735 (WP_206253878.1, 459 aa)
- Rfe, UDP-N-acetylmuramyl pentapeptide phosphotransferase/UDP-N-acetylglucosamine-1-phosphate transferase (COG0472; EC 2.7.8.13): JY500_RS04765 (WP_206255223.1, 351 aa), JY500_RS16730 (WP_172196858.1, 362 aa)
- MurG, UDP-N-acetylglucosamine:LPS N-acetylglucosamine transferase (COG0707; EC 2.4.1.227): JY500_RS16715 (WP_246479659.1, 364 aa)
- MurI, Glutamate racemase (COG0796; EC 5.1.1.3): JY500_RS07095 (WP_172205164.1, 276 aa)
- DdlA, D-alanine-D-alanine ligase (COG1181; EC 6.3.2.4): JY500_RS14670 (WP_206253562.1, 728 aa), JY500_RS14675 (WP_172197990.1, 856 aa), JY500_RS16705 (WP_172196868.1, 306 aa)
- Alr, Alanine racemase (COG0787; EC 5.1.1.1): JY500_RS06140 (WP_206255532.1, 360 aa)
